L-valine biosynthesis in Parasphingopyxis lamellibrachiae

Class: Amino-acid biosynthesis. Proteins placed by automatic annotation (unreviewed entries).

Sub-pathway: L-valine from pyruvate
Step 1 of 4: acetolactate synthase (EC 2.2.1.6). Genes: DFR46_0847 (A0A3D9FDD5), DFR46_0846 (A0A3D9FDI2)
  2 pyruvate + H(+) = (2S)-2-acetolactate + CO2 [RHEA:25249]
Step 2 of 4: ketol-acid reductoisomerase (NADP(+)) (EC 1.1.1.86); ketol-acid reductoisomerase [NAD(P)(+)] (EC 1.1.1.383). Genes: ilvC (DFR46_0849, A0A3D9FE55)
  (2R)-2,3-dihydroxy-3-methylbutanoate + NADP(+) = (2S)-2-acetolactate + NADPH + H(+) [RHEA:22068]
  (2R,3R)-2,3-dihydroxy-3-methylpentanoate + NADP(+) = (S)-2-ethyl-2-hydroxy-3-oxobutanoate + NADPH + H(+) [RHEA:13493]
Step 3 of 4: dihydroxy-acid dehydratase (EC 4.2.1.9). Genes: ilvD (DFR46_0418, A0A3D9FEE7)
  (2R)-2,3-dihydroxy-3-methylbutanoate = 3-methyl-2-oxobutanoate + H2O [RHEA:24809]
  (2R,3R)-2,3-dihydroxy-3-methylpentanoate = (S)-3-methyl-2-oxopentanoate + H2O [RHEA:27694]
Step 4 of 4: branched-chain-amino-acid transaminase (EC 2.6.1.42). Genes: ilvE (DFR46_1104, A0A3D9FG68)
  L-leucine + 2-oxoglutarate = 4-methyl-2-oxopentanoate + L-glutamate [RHEA:18321]
  L-isoleucine + 2-oxoglutarate = (S)-3-methyl-2-oxopentanoate + L-glutamate [RHEA:24801]
  L-valine + 2-oxoglutarate = 3-methyl-2-oxobutanoate + L-glutamate [RHEA:24813]
